Organism: Hanstruepera neustonica. Proteins placed by automatic annotation (unreviewed entries).

Sub-pathway: AMP from ADP
Step 1 of 1: adenylate kinase (EC 2.7.4.3). Genes: adk (C1T31_04270, A0A2K1E512)
  AMP + ATP = 2 ADP [RHEA:12973]

Pathway: AMP biosynthesis via salvage pathway (purine metabolism) in Hanstruepera neustonica.
